4-aminobutanoate degradation in Magnaporthiopsis poae ATCC 64411

Class: Amino-acid degradation. Proteins placed by automatic annotation (unreviewed entries).

Member: succinate-semialdehyde dehydrogenase (NAD(+)) (EC 1.2.1.24); succinate-semialdehyde dehydrogenase [NAD(P)(+)] (EC 1.2.1.16); succinate-semialdehyde dehydrogenase (NADP(+)) (EC 1.2.1.79). Genes: MAPG_00392 (A0A0C4DKW0), MAPG_01542 (A0A0C4DNZ3)
  succinate semialdehyde + NAD(+) + H2O = succinate + NADH + 2 H(+) [RHEA:13217]
  succinate semialdehyde + NADP(+) + H2O = succinate + NADPH + 2 H(+) [RHEA:13213]
